EMBL GEMs Nocardioides insulae DSM 17944: Glycine, serine, alanine, and threonine metabolism
Organism: Nocardioides insulae DSM 17944
3 reactions and 3 genes.
The model file names no subsystems; reactions are grouped by the subsystem or pathway that their identifiers have in BiGG, VMH, KEGG or MetaCyc, so a group may be only a fragment of its pathway.

- L-Homoserine + NAD+ <-> L-Aspartate 4-semialdehyde + H+ + NADH in the cytosol. HSDx (EC 1.1.1.3), encoded by WP_051218579.1.
- L-Allo-threonine -> Acetaldehyde + Glycine in the cytosol. L-allo-Threonine Aldolase (EC 4.1.2.5), encoded by WP_028658841.1 or WP_036555888.1.
- L-Threonine -> Acetaldehyde + Glycine in the cytosol. Threonine aldolase (EC 4.1.2.5), encoded by WP_028658841.1 or WP_036555888.1.

Genes: WP_051218579.1, WP_028658841.1, WP_036555888.1